MapMan bin: Chromatin organisation > post-translational histone modification > histone acetylation
Species: Brachypodium distachyon
Database: MapMan bin assignment (PLAZA 5.0)
Identifier: 12.3.1
Parent bin: Chromatin organisation > post-translational histone modification
Child terms with annotated genes: Chromatin organisation > post-translational histone modification > histone acetylation > NuA4 histone acetyltransferase complex (17); Chromatin organisation > post-translational histone modification > histone acetylation > histone acetyltransferase (HAC/HPCAT) (3)

Chromatin organisation > post-translational histone modification > histone acetylation > NuA4 histone acetyltransferase complex (17):
LOC100841603, LOC100839256, LOC100835511, LOC100838091, LOC100831501, LOC100832343, LOC100824236, LOC100833829, LOC100840397, LOC100845890, LOC100828557, LOC100833000, LOC100839490, Bradi3g52818, LOC100825598, LOC100832190, LOC100846606

Chromatin organisation > post-translational histone modification > histone acetylation > histone acetyltransferase (HAC/HPCAT) (3):
LOC100829148, LOC100845345, LOC100845513
